Target: Fam98b-ps1
Organism: Rattus norvegicus (translated from human by orthology)
Evidence: text mining, prediction, high-throughput screens or automatic expansion of pathway diagrams; not curated as such by hand
Identifier: A0A8I5ZPB4

Text-mined or predicted regulation:
Transcription factors without a cited paper, each regulates transcription of Fam98b-ps1: A0A8I5ZMQ8 [ARACNe-GTEx, PAZAR, DoRothEA confidence D]; A0A8I6AEB9, A6IQQ6, Hinfp [ReMap, DoRothEA confidence D]; E2f4, Ets1, Foxa1, Foxp1, Hnf4a, Tfap2c [PAZAR, DoRothEA confidence D]